# Nicotinate and nicotinamide metabolism - Micromonas commoda
KEGG pathway mis00760
Organism: Micromonas commoda (Eukaryotes > Plants > Green algae > Mamiellophyceae)
Derived from the reference map by orthology, which does not show that the pathway is active here.
Class: Metabolism > Metabolism of cofactors and vitamins

NAD biosynthesis, aspartate => quinolinate => NAD (module M00115, partly present):
1. L-Aspartate => Iminoaspartate. L-Aspartate + Oxygen <=> Iminoaspartate + Hydrogen peroxide (R00481, EC 1.4.3.16). Catalysed by L-aspartate oxidase: MICPUN_96095.
2. Iminoaspartate => Quinolinate. Quinolinate + 2 H2O + Orthophosphate <=> Iminoaspartate + Glycerone phosphate (R04292, EC 2.5.1.72). Catalysed by quinolinate synthase: MICPUN_105643.
3. Quinolinate => Nicotinate D-ribonucleotide. Nicotinate D-ribonucleotide + Diphosphate + CO2 <=> Quinolinate + 5-Phospho-alpha-D-ribose 1-diphosphate (R03348, EC 2.4.2.19). Catalysed by nicotinate-nucleotide pyrophosphorylase (carboxylating): MICPUN_83796.
4. Nicotinate D-ribonucleotide <=> Deamino-NAD+. Reaction R03005. No gene is listed for this step.
5. Deamino-NAD+ => NAD+. ATP + Deamino-NAD+ + L-Glutamine + H2O <=> AMP + Diphosphate + NAD+ + L-Glutamate (R00257, EC 6.3.5.1). Catalysed by NAD+ synthase (glutamine-hydrolysing): MICPUN_57164, MICPUN_92688.

Further reactions:
- Nicotinate D-ribonucleotide <=> Nicotinate. Nicotinate D-ribonucleotide + Diphosphate + ADP + Orthophosphate <=> Nicotinate + 5-Phospho-alpha-D-ribose 1-diphosphate + ATP + H2O + H+ (R01724, EC 6.3.4.21). Catalysed by nicotinate phosphoribosyltransferase: MICPUN_89550.
- Nicotinate D-ribonucleotide => Nicotinate D-ribonucleoside. Nicotinate D-ribonucleotide + H2O <=> Nicotinate D-ribonucleoside + Orthophosphate (R03346, EC 3.1.3.5, 3.1.3.-). Catalysed by 5'/3'-nucleotidase: MICPUN_106294; IMP and pyridine-specific 5'-nucleotidase: MICPUN_107875; pyrimidine and pyridine-specific 5'-nucleotidase: MICPUN_108563.
- Nicotinate D-ribonucleoside => Nicotinate. Nicotinate D-ribonucleoside + H2O <=> Nicotinate + D-Ribose (R10046, EC 3.2.2.3). Catalysed by uridine nucleosidase: MICPUN_58579.
- NAD+ => NADP+. ATP + NAD+ <=> ADP + NADP+ (R00104, EC 2.7.1.23). Catalysed by NAD+ kinase: MICPUN_64658, MICPUN_67699, MICPUN_84626.
- NAD+ => Nicotinamide. NAD+ + Histone N6-acetyl-L-lysine + H2O <=> Nicotinamide + Histone-L-lysine + O-Acetyl-ADP-ribose + H+ (R10633, EC 2.3.1.286). Catalysed by NAD-dependent protein deacetylase sirtuin 2: MICPUN_86067; NAD-dependent protein deacetylase/lipoamidase sirtuin 4: MICPUN_60020; NAD-dependent protein deacetylase sirtuin 6: MICPUN_57468; NAD-dependent protein deacetylase sirtuin 7: MICPUN_70072.
- NAD+ => Nicotinamide. NAD+ + Protein N6-acetyl-L-lysine + H2O <=> Nicotinamide + Protein lysine + O-Acetyl-ADP-ribose + H+ (R10634, EC 2.3.1.286). Catalysed by NAD-dependent protein deacetylase sirtuin 2: MICPUN_86067; NAD-dependent protein deacetylase/lipoamidase sirtuin 4: MICPUN_60020; NAD-dependent protein deacetylase sirtuin 6: MICPUN_57468; NAD-dependent protein deacetylase sirtuin 7: MICPUN_70072.
- NAD+ <=> NADP+. NADPH + NAD+ + H+ <=> NADP+ + NADH + H+ (R13176, EC 7.1.1.1). Catalysed by proton-translocating NAD(P)+ transhydrogenase: MICPUN_55617.
- Nicotinamide D-ribonucleotide => Nicotinamide-beta-riboside. Nicotinamide D-ribonucleotide + H2O <=> Nicotinamide-beta-riboside + Orthophosphate (R02323, EC 3.1.3.5, 3.1.3.-). Catalysed by 5'/3'-nucleotidase: MICPUN_106294; IMP and pyridine-specific 5'-nucleotidase: MICPUN_107875; pyrimidine and pyridine-specific 5'-nucleotidase: MICPUN_108563.
- Nicotinamide-beta-riboside => Nicotinamide. Nicotinamide-beta-riboside + H2O <=> Nicotinamide + D-Ribose (R01273, EC 3.2.2.3). Catalysed by uridine nucleosidase: MICPUN_58579.
